Pathway: Autophagy - other - Panthera pardus (leopard)
KEGG pathway ppad04136
Organism: Panthera pardus (leopard) (Eukaryotes > Animals > Mammals > Carnivora)
Projected from a reference pathway through KEGG orthologs, so not all of it need apply to this organism.
Class: Cellular Processes > Transport and catabolism

Autophagy is a degradative pathway for the removal of cytoplasmic materials in eukaryotic cells, and is characterized by the formation of a double-membrane structure called the autophagosome, either in a housekeeping capacity or during stress and senescence. The process of autophagy could be divided into several stages: induction, vesicle nucleation, elongation and closure, and fusion and digestion. Most essential autophagic machineries are conserved throughout eukaryotes (see map04140 for animals and map04138 for fungi). This map is for other eukaryotes including plants and protists, where autophagy related genes (ATGs) play similar roles in the life cycle. However, autophagy has been relatively less studied in lower eukaryotes.

Interactions and regulation (reference wiring, genes placed by orthology)
- Key: -> activation, -| inhibition, => induced expression, =| repressed expression, --- binding, -+- dissociation, ..> indirect effect, -/- lost interaction, ... state change.
- RPTOR --- MTOR
- MTOR --- MLST8
- the complex of RPTOR + MTOR + MLST8 -| the complex of ULK2 + ATG13 + ATG101 (phosphorylation)
- the complex of RPTOR + MTOR + MLST8 -> IGBP1/109254595 [IGBP1]
- IGBP1/109254595 [IGBP1] -> PPP2CA/PPP2CB
- PPP2CA/PPP2CB -| the complex of ULK2 + ATG13 + ATG101 (dephosphorylation)
- ULK2 -> ATG13
- ATG13 --- ATG101
- PIK3C3 -> 1-Phosphatidyl-D-myo-inositol (phosphorylation)
- ATG10 -> ATG12
- ATG5 --- ATG12
- ATG16L1 --- the complex of ATG12 + ATG5
- the complex of ATG16L1 + ATG12 + ATG5 -> GABARAPL2/GABARAP/GABARAPL1 (indirect effect)
- the complex of ATG16L1 + ATG12 + ATG5 -> ATG3
- ATG3 -> GABARAPL2/GABARAP/GABARAPL1
- ATG4A group (ATG4A, ATG4D, ATG4B, ATG4C) -> GABARAPL2/GABARAP/GABARAPL1
- ATG4A group -| the complex of GABARAPL2/GABARAP/GABARAPL1 + Phosphatidylethanolamine
- ATG7 -> ATG12; GABARAPL2/GABARAP/GABARAPL1

Genes
- PIK3C3 (109276389): phosphatidylinositol 3-kinase catalytic subunit type 3 [K00914; EC 2.7.1.137]
- PPP2CA (109250803): serine/threonine-protein phosphatase 2A catalytic subunit alpha isoform [K04382; EC 3.1.3.16]
- PPP2CB (109277271): serine/threonine-protein phosphatase 2A catalytic subunit beta isoform [K04382; EC 3.1.3.16]
- MTOR (109274103): serine/threonine-protein kinase mTOR [K07203; EC 2.7.11.1]
- RPTOR (109276800): regulatory-associated protein of mTOR isoform X1 [K07204]
- MLST8 (109278154): target of rapamycin complex subunit LST8 isoform X1 [K08266]
- ULK2 (109245806): serine/threonine-protein kinase ULK2 [K08269; EC 2.7.11.1]
- ATG13 (109245102): autophagy-related protein 13 isoform X1 [K08331]
- PIK3R4 (109258981): phosphoinositide 3-kinase regulatory subunit 4 [K08333; EC 2.7.11.1]
- BECN2 (109250249): beclin-2 [K08334]
- BECN1 (109258570): beclin-1 isoform X1 [K08334]
- ATG12 (109278919): ubiquitin-like protein ATG12 [K08336]
- ATG7 (109254351): ubiquitin-like modifier-activating enzyme ATG7 [K08337]
- ATG5 (109263482): autophagy protein 5 isoform X1 [K08339]
- GABARAPL2 (109245686): gamma-aminobutyric acid receptor-associated protein-like 2 isoform X1 [K08341]
- GABARAP (109245976): gamma-aminobutyric acid receptor-associated protein [K08341]
- GABARAPL1 (109259070): gamma-aminobutyric acid receptor-associated protein-like 1 [K08341]
- ATG4A (109253656): cysteine protease ATG4A [K08342; EC 3.4.22.-]
- ATG4D (109254105): cysteine protease ATG4D isoform X1 [K08342; EC 3.4.22.-]
- ATG4B (109264774): cysteine protease ATG4B isoform X1 [K08342; EC 3.4.22.-]
- ATG4C (109266751): cysteine protease ATG4C isoform X1 [K08342; EC 3.4.22.-]
- ATG3 (109266388): ubiquitin-like-conjugating enzyme ATG3 [K08343]
- 109254595: immunoglobulin-binding protein 1-like [K17606]
- IGBP1 (109254635): immunoglobulin-binding protein 1-like [K17606]
- ATG10 (109274907): ubiquitin-like-conjugating enzyme ATG10 isoform X1 [K17888]
- ATG16L1 (109264886): autophagy-related protein 16-1 isoform X1 [K17890]
- ATG2A (109246688): autophagy-related protein 2 homolog A isoform X1 [K17906]
- ATG2B (109274532): autophagy-related protein 2 homolog B isoform X1 [K17906]
- ATG9B (109252367): autophagy-related protein 9B isoform X1 [K17907]
- ATG9A (109265029): autophagy-related protein 9A [K17907]
- WIPI2 (109251061): WD repeat domain phosphoinositide-interacting protein 2 [K17908]
- WIPI1 (109277039): WD repeat domain phosphoinositide-interacting protein 1 isoform X1 [K17908]
- ATG101 (109249138): autophagy-related protein 101 [K19730]
